L-proline biosynthesis in Duganella fentianensis

Class: Amino-acid biosynthesis. Proteins placed by automatic annotation (unreviewed entries).

Sub-pathway: L-glutamate 5-semialdehyde from L-glutamate
Step 1 of 2: glutamate 5-kinase (EC 2.7.2.11). Genes: proB (GTP23_18655, A0A845I410)
  L-glutamate + ATP = L-glutamyl 5-phosphate + ADP [RHEA:14877]
Step 2 of 2: glutamate-5-semialdehyde dehydrogenase (EC 1.2.1.41). Genes: proA (GTP23_00620, A0A845HYK8)
  L-glutamate 5-semialdehyde + phosphate + NADP(+) = L-glutamyl 5-phosphate + NADPH + H(+) [RHEA:19541]

Sub-pathway: L-proline from L-glutamate 5-semialdehyde
Step 1 of 1: pyrroline-5-carboxylate reductase (EC 1.5.1.2). Genes: proC (GTP23_17800, A0A845I0Z0)
  L-proline + NADP(+) = (S)-1-pyrroline-5-carboxylate + NADPH + 2 H(+) [RHEA:14109]
  L-proline + NAD(+) = (S)-1-pyrroline-5-carboxylate + NADH + 2 H(+) [RHEA:14105]
